One subsystem of EMBL GEMs Granulicella pectinivorans DSM 21001, a genome-scale metabolic model of Granulicella pectinivorans DSM 21001: 3 reactions and 3 genes.
The model file names no subsystems; reactions are grouped by the subsystem or pathway that their identifiers have in BiGG, VMH, KEGG or MetaCyc, so a group may be only a fragment of its pathway.

1. Adenylate kinase (Inorganic triphosphate), EC 2.7.4.3
   AMP + Inorganic triphosphate <=> ADP + Diphosphate  (cytosol)
   Genes: WP_089842801.1

2. CTP synthase  NH3, EC 6.3.4.2
   ATP + Ammonium + UTP => ADP + CTP + 2 H+ + Phosphate  (cytosol)
   Genes: WP_089837096.1

3. 5-Methylcytosine aminohydrolase, EC 3.5.4.1
   H+ + H2O + 5-Methylcytosine <=> Ammonium + Thymine  (cytosol)
   Genes: WP_089839480.1

Subsystem: Nucleotide Metabolism